Eubacteriales bacterium mix99

Carbohydrate-active enzymes of this genome, by CAZy family (locus or protein name [GenBank protein]).
Taxonomy ID: 3039678
Lineage: cellular organisms; Bacteria; Bacillati; Bacillota; Clostridia; Eubacteriales; unclassified Eubacteriales
Glycoside Hydrolases (GH) in 77 proteins; GlycosylTransferases (GT) in 28 proteins; Carbohydrate Esterases (CE) in 7 proteins; Carbohydrate-Binding Modules (CBM) in 16 proteins

GH2 (8): QBE55_07785 [WZL77477.1]; QBE55_09255 [WZL77740.1]; QBE55_03300 [WZL79205.1]; QBE55_01850 [WZL78935.1]; QBE55_03275 [WZL79200.1]; QBE55_01140 [WZL78806.1]; QBE55_08640 [WZL77632.1]; QBE55_09355 [WZL77759.1]
GH3 (4): QBE55_04540 (NagZ) [WZL79425.1]; QBE55_13545 [WZL78509.1]; QBE55_08655 [WZL77635.1]; QBE55_01545 [WZL78881.1]
GH3+CBMnc+CBMnc (1): QBE55_09250 [WZL77739.1]
GH4 (3): QBE55_07230 [WZL77377.1]; QBE55_07440 [WZL77417.1]; QBE55_01145 [WZL78807.1]
GH5 (2): QBE55_01825 [WZL78931.1]; QBE55_09440 [WZL77772.1]
GH10 (1): QBE55_07095 [WZL77353.1]
GH16 (1): QBE55_08340 [WZL77576.1]
GH18 (1): QBE55_12615 [WZL79943.1]
GH23 (1): QBE55_10315 [WZL77927.1]
GH25+CBM50 (1): QBE55_12625 [WZL78343.1]
GH28 (1): QBE55_13565 [WZL78513.1]
GH29 (2): QBE55_07255 [WZL77382.1]; QBE55_07260 [WZL77383.1]
GH30 (2): QBE55_01135 [WZL78805.1]; QBE55_09320 [WZL77753.1]
GH31 (2): QBE55_09275 (YicI) [WZL77744.1]; QBE55_04900 [WZL79492.1]
GH33 (2): QBE55_06460 [WZL79768.1]; QBE55_07310 [WZL77393.1]
GH35 (1): QBE55_02365 [WZL79035.1]
GH38 (4): QBE55_02355 [WZL79033.1]; QBE55_07270 [WZL77385.1]; QBE55_00310 [WZL78652.1]; QBE55_02140 [WZL78990.1]
GH39 (2): QBE55_06345 [WZL79745.1]; QBE55_06350 [WZL79746.1]
GH42 (1): QBE55_01720 [WZL79837.1]
GH43 (3): QBE55_01855 [WZL78936.1]; QBE55_13735 [WZL78546.1]; QBE55_13730 (fragment) [WZL78545.1]
GH43+CBM91 (1): QBE55_13585 [WZL78517.1]
GH43+CBMnc+CBM66+GH43+CBMnc+CBM66 (1): QBE55_01875 [WZL78940.1]
GH51 (2): QBE55_00275 [WZL78645.1]; QBE55_13080 [WZL78421.1]
GH67 (1): QBE55_08705 (fragment) [WZL77643.1]
GH76 (1): QBE55_00800 [WZL78746.1]
GH77 (1): QBE55_01650 (MalQ) [WZL78902.1]
GH78 (4): QBE55_01750 [WZL78918.1]; QBE55_03265 [WZL79198.1]; QBE55_06185 [WZL79715.1]; QBE55_01225 [WZL78823.1]
GH106 (2): QBE55_13575 [WZL78515.1]; QBE55_04110 [WZL79351.1]
GH123 (1): QBE55_04925 [WZL79496.1]
GH125 (1): QBE55_10220 [WZL77912.1]
GH127 (1): QBE55_02500 [WZL79057.1]
GH130 (2): QBE55_00740 [WZL78734.1]; QBE55_08380 [WZL77584.1]
GH154 (1): QBE55_01015 [WZL78785.1]
GH171 (2): QBE55_03390 [WZL79221.1]; QBE55_00955 [WZL78773.1]
GH172 (1): QBE55_00315 [WZL79823.1]
GH179 (1): QBE55_00960 [WZL78774.1]
GH185 (1): QBE55_07190 [WZL77369.1]
GHnc (4): QBE55_00450 [WZL78677.1]; QBE55_07025 [WZL77341.1]; QBE55_07375 [WZL77405.1]; QBE55_00645 (fragment) [WZL78716.1]
GT2 (4): QBE55_11090 [WZL78074.1]; QBE55_05400 [WZL79573.1]; QBE55_09055 [WZL77705.1]; QBE55_03405 [WZL79224.1]
GT4 (11): QBE55_10175 [WZL77903.1]; QBE55_05355 [WZL79565.1]; QBE55_05320 [WZL79558.1]; QBE55_01395 [WZL78855.1]; QBE55_05350 [WZL79564.1]; QBE55_01380 [WZL78852.1]; QBE55_05315 [WZL79557.1]; QBE55_01385 [WZL78853.1]; QBE55_05325 [WZL79559.1]; QBE55_05360 [WZL79566.1]; QBE55_01390 [WZL78854.1]
GT8 (1): QBE55_12005 [WZL78232.1]
GT28 (3): QBE55_04130 [WZL79354.1]; QBE55_04120 [WZL79353.1]; QBE55_01550 [WZL78882.1]
GT35 (1): QBE55_01645 [WZL78901.1]
GT39 (1): QBE55_05220 [WZL79540.1]
GT51 (2): QBE55_12860 [WZL78386.1]; QBE55_12900 [WZL78393.1]
GT84+GH189+GH94 (1): QBE55_11805 [WZL78194.1]
GT108 (1): QBE55_03610 [WZL79263.1]
GT119 (3): QBE55_13195 (SpovE) [WZL78444.1]; QBE55_13435 (RodA) [WZL78487.1]; QBE55_11765 [WZL78187.1]
CE4 (4): QBE55_03995 [WZL79331.1]; QBE55_10520 [WZL77963.1]; QBE55_01970 [WZL78957.1]; QBE55_11600 [WZL78157.1]
CE7 (1): QBE55_09850 [WZL77843.1]
CE9 (2): QBE55_00090 (NagA) [WZL79959.1]; QBE55_02415 (NagA) [WZL79043.1]
CBM6+GH76+CBM6+CBM6+CBM6+CBM6 (1): QBE55_01115 [WZL78801.1]
CBM9 (1): QBE55_08395 [WZL77587.1]
CBM34+GH13 (2): QBE55_03810 [WZL79299.1]; QBE55_03825 [WZL79302.1]
CBM50 (4): QBE55_11225 [WZL78100.1]; QBE55_13510 [WZL78502.1]; QBE55_09920 [WZL77855.1]; QBE55_05535 [WZL79596.1]
CBM50+CBM50+CBM50+CBM50+CBM50+CBM50 (1): QBE55_11850 [WZL78202.1]
CBM50+GH18 (1): QBE55_02420 [WZL79044.1]
CBMnc (1): QBE55_04920 [WZL79495.1]